Organism: Citrus clementina
Source: MapMan bin assignment (PLAZA 5.0)

Genes assigned to this bin (1):
- LOC18047003 (protoporphyrinogen oxidase 1, chloroplastic)

MapMan bin: Coenzyme metabolism > tetrapyrrol biosynthesis > protoporphyrin IX formation > protoporphyrinogen IX oxidase
Identifier: 7.12.4.3
Parent bin: Coenzyme metabolism > tetrapyrrol biosynthesis > protoporphyrin IX formation
